A KEGG organism pathway
Organism: Arcobacter ellisii (Prokaryotes > Bacteria > Campylobacterota > Arcobacter)
Genes are placed on KEGG's reference pathway by orthology. The organism may not use every step.

## Reactions
* 4-Hydroxy-2-oxopentanoate => Acetaldehyde. Acetaldehyde + Pyruvate <=> 4-Hydroxy-2-oxopentanoate (R00750, EC 4.1.3.39). Catalysed by 4-hydroxy 2-oxovalerate aldolase: AELL_1860.
* Phenylpyruvate <=> L-Phenylalanine. L-Phenylalanine + 2-Oxoglutarate <=> Phenylpyruvate + L-Glutamate (R00694, EC 2.6.1.1, 2.6.1.9). Catalysed by aspartate aminotransferase: aspB (AELL_1056); histidinol-phosphate aminotransferase: hisC (AELL_2593).
* D-Phenylalanine => Phenylpyruvate. D-Phenylalanine + H2O + Quinone <=> Phenylpyruvate + Ammonia + Hydroquinone (R01374, EC 1.4.5.1). Catalysed by D-amino-acid dehydrogenase: AELL_0898.
* L-Phenylalanine => 2-Phenylacetamide. L-Phenylalanine + Oxygen <=> 2-Phenylacetamide + CO2 (R00698, EC 1.11.1.21). Catalysed by catalase-peroxidase: AELL_2140.

This pathway is Phenylalanine metabolism - Arcobacter ellisii.
KEGG pathway aell00360
Class: Metabolism > Amino acid metabolism
